Carotenoid biosynthesis in Halorhabdus tiamatea SARL4B
Subsystem of KBase model GCF_000470655.1, a genome-scale metabolic model of Halorhabdus tiamatea SARL4B. It holds 3 reactions and 2 genes.
The model file names no subsystems; reactions are grouped by the subsystem or pathway that their identifiers have in BiGG, VMH, KEGG or MetaCyc, so a group may be only a fragment of its pathway.

1. Geranylgeranyl-diphosphate:geranylgeranyl-diphosphate geranylgeranyltransferase (rxn01489_c0), EC 2.5.1.32, 2.5.1.99
   2 Geranylgeranyl diphosphate -> PPi + H+ + Prephytoene diphosphate  (cytosol)
   Genes: HTIA_RS03920 and HTIA_RS00805
   KEGG R02065

2. prephytoene diphosphate:geranylgeranyl-diphosphate geranylgeranyltransferase (rxn02945_c0), EC 2.5.1.32
   Prephytoene diphosphate -> PPi + H+ + 15-cis-Phytoene  (cytosol)
   Genes: HTIA_RS03920 and HTIA_RS00805
   KEGG R04218

3. prephytoene diphosphate:geranylgeranyl-diphosphate geranylgeranyltransferase (rxn05031_c0), EC 2.5.1.32
   Prephytoene diphosphate -> PPi + H+ + Phytoene  (cytosol)
   Genes: HTIA_RS03920 and HTIA_RS00805
   KEGG R07270